Coenzyme F420 biosynthesis in Nostocoides japonicum T1-X7

Class: Cofactor biosynthesis. Proteins placed by automatic annotation (unreviewed entries).

Member: phosphoenolpyruvate guanylyltransferase (EC 2.7.7.105). Genes: fbiD (BN12_970012, A0A077M3U2)
  phosphoenolpyruvate + GTP + H(+) = enolpyruvoyl-2-diphospho-5'-guanosine + diphosphate [RHEA:30519]
